Organism: Lolium perenne
Source: MapMan bin assignment (PLAZA 5.0)

Mercaptopyruvate sulfurtransferase (1):
V3.Lp_chr5_0G1910

Sulfur dioxygenase (1):
V3.Lp_chr3_0G14418

Desulfhydrase (1):
V3.Lp_chr3_0G10988

MapMan bin: Amino acid metabolism > degradation > cysteine
Identifier: 4.2.6
Parent bin: Amino acid metabolism > degradation
Child terms with annotated genes: Amino acid metabolism > degradation > cysteine > mercaptopyruvate sulfurtransferase (1); Amino acid metabolism > degradation > cysteine > sulfur dioxygenase (1); Amino acid metabolism > degradation > cysteine > cysteine desulfhydrase (1)
